# Mismatch repair - Streptomyces gobiensis
KEGG pathway sgob03430
Organism: Streptomyces gobiensis (Prokaryotes > Bacteria > Actinomycetota > Streptomyces)
Projected from a reference pathway through KEGG orthologs, so not all of it need apply to this organism.
Class: Genetic Information Processing > Replication and repair

Genes:
- pcrA (test1122_16745): DNA helicase PcrA [K03657; EC 5.6.2.4]
- test1122_18470: ATP-dependent helicase [K03657; EC 5.6.2.4]
- test1122_18495: ATP-dependent DNA helicase UvrD2 [K03657; EC 5.6.2.4]
- xseA (test1122_18055): exodeoxyribonuclease VII large subunit [K03601; EC 3.1.11.6]
- test1122_18050: exodeoxyribonuclease VII small subunit [K03602; EC 3.1.11.6]
- test1122_06810: single-stranded DNA-binding protein [K03111]
- test1122_12945: single-stranded DNA-binding protein [K03111]
- dnaE (test1122_03380): DNA polymerase III subunit alpha [K02337; EC 2.7.7.7]
- dnaN (test1122_13070): DNA polymerase III subunit beta [K02338; EC 2.7.7.7]
- test1122_12065: DNA polymerase III subunit gamma and tau [K02343; EC 2.7.7.7]
- holA (test1122_06375): DNA polymerase III subunit delta [K02340; EC 2.7.7.7]
- test1122_11605: DNA polymerase III subunit delta' [K02341; EC 2.7.7.7]
- test1122_00830: 3'-5' exonuclease [K02342; EC 2.7.7.7]
- test1122_02245: DEDDh family exonuclease [K02342; EC 2.7.7.7]
- test1122_11795: TerD family protein [K02342; EC 2.7.7.7]
- ligA (test1122_19895): NAD-dependent DNA ligase LigA [K01972; EC 6.5.1.2]
